Glycolate biosynthesis in Psychrobacter frigidicola

Class: Organic acid metabolism. Proteins placed by automatic annotation (unreviewed entries).

Sub-pathway: glycolate from 2-phosphoglycolate
Step 1 of 1: phosphoglycolate phosphatase (EC 3.1.3.18). Genes: ES754_06745 (A0A5C7A2H5)
  2-phosphoglycolate + H2O = glycolate + phosphate [RHEA:14369]
